Organism: Plasmodium reichenowi. Proteins placed by automatic annotation (unreviewed entries).

Member: tRNA 4-demethylwyosine synthase (AdoMet-dependent) (EC 4.1.3.44). Genes: PRCDC_0524000 (A0A060RUL0)
  N(1)-methylguanosine(37) in tRNA(Phe) + pyruvate + S-adenosyl-L-methionine = 4-demethylwyosine(37) in tRNA(Phe) + 5'-deoxyadenosine + L-methionine + CO2 + H2O [RHEA:36347]
Member: tRNA(Phe) 7-[(3-amino-3-carboxypropyl)-4-demethylwyosine(37)-N(4)]-methyltransferase (EC 2.1.1.282). Genes: PRCDC_1018000 (A0A060RTD0)
  4-demethyl-7-[(3S)-3-amino-3-carboxypropyl]wyosine(37) in tRNA(Phe) + S-adenosyl-L-methionine = 7-[(3S)-3-amino-3-carboxypropyl]wyosine(37) in tRNA(Phe) + S-adenosyl-L-homocysteine + H(+) [RHEA:36635]

Pathway: wybutosine-tRNA(Phe) biosynthesis (trna modification) in Plasmodium reichenowi.
